A KEGG organism pathway
Organism: Gluconobacter frateurii (Prokaryotes > Bacteria > Alphaproteobacteria > Gluconobacter)
Projected from a reference pathway through KEGG orthologs, so not all of it need apply to this organism.

Reactions
  L-Tyrosine => L-Tyrosyl-tRNA(Tyr). ATP + L-Tyrosine + tRNA(Tyr) <=> AMP + Diphosphate + L-Tyrosyl-tRNA(Tyr) (R02918, EC 6.1.1.1). Catalysed by tyrosyl-tRNA synthetase: tyrS (MKW11_03640).
  L-Alanine => L-Alanyl-tRNA. ATP + L-Alanine + tRNA(Ala) <=> AMP + Diphosphate + L-Alanyl-tRNA (R03038, EC 6.1.1.7). Catalysed by alanyl-tRNA synthetase: alaS (MKW11_08955).
  L-Arginine => L-Arginyl-tRNA(Arg). ATP + L-Arginine + tRNA(Arg) <=> AMP + Diphosphate + L-Arginyl-tRNA(Arg) (R03646, EC 6.1.1.19). Catalysed by arginyl-tRNA synthetase: argS (MKW11_09540).
  L-Asparaginyl-tRNA(Asn) => L-Aspartyl-tRNA(Asn). L-Asparaginyl-tRNA(Asn) + L-Glutamate + Orthophosphate + ADP <=> L-Aspartyl-tRNA(Asn) + L-Glutamine + ATP + H2O (R04212, EC 6.3.5.6). Catalysed by aspartyl-tRNA(Asn)/glutamyl-tRNA(Gln) amidotransferase subunit A: MKW11_06840, gatA (MKW11_14960); aspartyl-tRNA(Asn)/glutamyl-tRNA(Gln) amidotransferase subunit B: gatB (MKW11_14965); aspartyl-tRNA(Asn)/glutamyl-tRNA(Gln) amidotransferase subunit C: gatC (MKW11_14955).
  L-Cysteine => L-Cysteinyl-tRNA(Cys). ATP + L-Cysteine + tRNA(Cys) <=> AMP + Diphosphate + L-Cysteinyl-tRNA(Cys) (R03650, EC 6.1.1.16). Catalysed by cysteinyl-tRNA synthetase: cysS (MKW11_08895).
  Glutaminyl-tRNA => L-Glutamyl-tRNA(Gln). Glutaminyl-tRNA + L-Glutamate + Orthophosphate + ADP <=> L-Glutamyl-tRNA(Gln) + L-Glutamine + ATP + H2O (R03905, EC 6.3.5.7). Catalysed by aspartyl-tRNA(Asn)/glutamyl-tRNA(Gln) amidotransferase subunit A: MKW11_06840, gatA; aspartyl-tRNA(Asn)/glutamyl-tRNA(Gln) amidotransferase subunit B: gatB; aspartyl-tRNA(Asn)/glutamyl-tRNA(Gln) amidotransferase subunit C: gatC.
  Glycine => Glycyl-tRNA(Gly). ATP + Glycine + tRNA(Gly) <=> AMP + Diphosphate + Glycyl-tRNA(Gly) (R03654, EC 6.1.1.14). Catalysed by glycyl-tRNA synthetase alpha chain: MKW11_09480; glycyl-tRNA synthetase beta chain: glyS (MKW11_09475).
  L-Histidine => L-Histidyl-tRNA(His). ATP + L-Histidine + tRNA(His) <=> AMP + Diphosphate + L-Histidyl-tRNA(His) (R03655, EC 6.1.1.21). Catalysed by histidyl-tRNA synthetase: hisS (MKW11_00190).
  L-Isoleucine => L-Isoleucyl-tRNA(Ile). ATP + L-Isoleucine + tRNA(Ile) <=> AMP + Diphosphate + L-Isoleucyl-tRNA(Ile) (R03656, EC 6.1.1.5). Catalysed by isoleucyl-tRNA synthetase: ileS (MKW11_06540).
  L-Leucine => L-Leucyl-tRNA. ATP + L-Leucine + tRNA(Leu) <=> AMP + Diphosphate + L-Leucyl-tRNA (R03657, EC 6.1.1.4). Catalysed by leucyl-tRNA synthetase: leuS (MKW11_02195).
  L-Lysine => L-Lysyl-tRNA. ATP + L-Lysine + tRNA(Lys) <=> AMP + Diphosphate + L-Lysyl-tRNA (R03658, EC 6.1.1.6). Catalysed by lysyl-tRNA synthetase, class I: MKW11_09895.
  L-Methionine => L-Methionyl-tRNA. ATP + L-Methionine + tRNA(Met) <=> AMP + Diphosphate + L-Methionyl-tRNA (R03659, EC 6.1.1.10). Catalysed by methionyl-tRNA synthetase: metG (MKW11_00095).
  L-Methionyl-tRNA + 10-Formyltetrahydrofolate <=> Tetrahydrofolate + N-Formylmethionyl-tRNA (R03940, EC 2.1.2.9). Catalysed by methionyl-tRNA formyltransferase: fmt (MKW11_09210).
  L-Phenylalanine => L-Phenylalanyl-tRNA(Phe). ATP + L-Phenylalanine + tRNA(Phe) <=> AMP + Diphosphate + L-Phenylalanyl-tRNA(Phe) (R03660, EC 6.1.1.20). Catalysed by phenylalanyl-tRNA synthetase alpha chain: pheS (MKW11_01445); phenylalanyl-tRNA synthetase beta chain: pheT (MKW11_01440).
  L-Proline => L-Prolyl-tRNA(Pro). ATP + L-Proline + tRNA(Pro) <=> AMP + Diphosphate + L-Prolyl-tRNA(Pro) (R03661, EC 6.1.1.15). Catalysed by prolyl-tRNA synthetase: MKW11_00450.
  L-Serine => L-Seryl-tRNA(Ser). ATP + L-Serine + tRNA(Ser) <=> AMP + Diphosphate + L-Seryl-tRNA(Ser) (R03662, EC 6.1.1.11). Catalysed by seryl-tRNA synthetase: serS (MKW11_09570).
  L-Threonine => L-Threonyl-tRNA(Thr). ATP + L-Threonine + tRNA(Thr) <=> AMP + Diphosphate + L-Threonyl-tRNA(Thr) (R03663, EC 6.1.1.3). Catalysed by threonyl-tRNA synthetase: thrS (MKW11_04420).
  L-Tryptophan => L-Tryptophanyl-tRNA(Trp). ATP + L-Tryptophan + tRNA(Trp) <=> AMP + Diphosphate + L-Tryptophanyl-tRNA(Trp) (R03664, EC 6.1.1.2). Catalysed by tryptophanyl-tRNA synthetase: trpS (MKW11_01430).
  L-Valine => L-Valyl-tRNA(Val). ATP + L-Valine + tRNA(Val) <=> AMP + Diphosphate + L-Valyl-tRNA(Val) (R03665, EC 6.1.1.9). Catalysed by valyl-tRNA synthetase: MKW11_15185.
  L-Aspartate => L-Aspartyl-tRNA(Asp). tRNA(Asp) + L-Aspartate + ATP <=> L-Aspartyl-tRNA(Asp) + Diphosphate + AMP (R05577, EC 6.1.1.12). Catalysed by aspartyl-tRNA synthetase: aspS (MKW11_09505).
  L-Glutamate => L-Glutamyl-tRNA(Glu). tRNA(Glu) + L-Glutamate + ATP <=> L-Glutamyl-tRNA(Glu) + Diphosphate + AMP (R05578, EC 6.1.1.17). Catalysed by glutamyl-tRNA synthetase: gltX (MKW11_06660), gltX (MKW11_08875).
  L-Serine => L-Seryl-tRNA(Sec). ATP + L-Serine + tRNA(Sec) <=> AMP + Diphosphate + L-Seryl-tRNA(Sec) (R08218, EC 6.1.1.11). Catalysed by seryl-tRNA synthetase: serS.

Other genes on the map
  MKW11_01225: tRNA-Ile [K14227]
  MKW11_06215: tRNA-Ile [K14227]
  MKW11_06900: tRNA-Trp [K14235]

This pathway is Aminoacyl-tRNA biosynthesis - Gluconobacter frateurii.
KEGG pathway gfa00970
Class: Genetic Information Processing > Translation
